Organism: Roseimicrobium ORNL1, genome GCF_011044495.1 (Verrucomicrobiota); 12 of 12 orthologous groups of one pathway present.

- ArgA, N-acetylglutamate synthase (COG1246; EC 2.3.1.1): G5S37_RS09735 (WP_276617059.1, 144 aa), G5S37_RS14220 (WP_165205016.1, 144 aa), G5S37_RS18440 (WP_165205924.1, 193 aa), G5S37_RS20375 (WP_165206279.1, 428 aa), G5S37_RS22665 (WP_165206943.1, 161 aa)
  L-glutamate + acetyl-CoA = N-acetyl-L-glutamate + CoA + H(+)
- ArgJ, Glutamate N-acetyltransferase (ornithine transacetylase) (COG1364; EC 2.3.1.1;EC 2.3.1.35): G5S37_RS24705 (WP_165207601.1, 428 aa)
  L-glutamate + acetyl-CoA = N-acetyl-L-glutamate + CoA + H(+); N(2)-acetyl-L-ornithine + L-glutamate = N-acetyl-L-glutamate + L-ornithine
- ArgB, N-acetylglutamate kinase (COG0548; EC 2.7.2.8): G5S37_RS20375 (WP_165206279.1, 428 aa), G5S37_RS24700 (WP_165207599.1, 293 aa)
  N-acetyl-L-glutamate + ATP = N-acetyl-L-glutamyl 5-phosphate + ADP
- ArgC, N-acetyl-gamma-glutamylphosphate reductase (COG0002; EC 1.2.1.38): G5S37_RS24710 (WP_165207603.1, 349 aa)
  N-acetyl-L-glutamate 5-semialdehyde + phosphate + NADP(+) = N-acetyl-L-glutamyl 5-phosphate + NADPH + H(+)
- ArgD, Acetylornithine aminotransferase (COG0160; EC 2.6.1.11): G5S37_RS01665 (WP_165200114.1, 466 aa), G5S37_RS22920 (WP_165207014.1, 446 aa)
  N(2)-acetyl-L-ornithine + 2-oxoglutarate = N-acetyl-L-glutamate 5-semialdehyde + L-glutamate
- ArgD, Acetylornithine aminotransferase (COG4992; EC 2.6.1.11;EC 2.6.1.17): G5S37_RS24690 (WP_165207595.1, 426 aa)
  N(2)-acetyl-L-ornithine + 2-oxoglutarate = N-acetyl-L-glutamate 5-semialdehyde + L-glutamate; N-succinyl-(2S,6S)-2,6-diaminopimelate + 2-oxoglutarate = (S)-2-succinylamino-6-oxoheptanedioate + L-glutamate
- ArgE, Acetylornithine deacetylase (COG0624; EC 3.5.1.16): G5S37_RS18090 (WP_165205858.1, 408 aa), G5S37_RS27125 (WP_165208538.1, 381 aa), G5S37_RS29255 (WP_165209603.1, 442 aa), G5S37_RS29290 (WP_165209621.1, 383 aa)
  N(2)-acetyl-L-ornithine + H2O = L-ornithine + acetate
- CarA, Carbamoylphosphate synthase small subunit (COG0505; EC 6.3.5.5): G5S37_RS28185 (WP_165209015.1, 386 aa)
  hydrogencarbonate + L-glutamine + 2 ATP + H2O = carbamoyl phosphate + L-glutamate + 2 ADP + phosphate + 2 H(+)
- CarB, Carbamoylphosphate synthase large subunit (COG0458; EC 6.3.5.5): G5S37_RS32030 (WP_165211150.1, 1096 aa), G5S37_RS32040 (WP_165211156.1, 355 aa)
  hydrogencarbonate + L-glutamine + 2 ATP + H2O = carbamoyl phosphate + L-glutamate + 2 ADP + phosphate + 2 H(+)
- ArgF, Ornithine carbamoyltransferase (COG0078; EC 2.1.3.3): G5S37_RS02400 (WP_165200429.1, 326 aa)
  carbamoyl phosphate + L-ornithine = L-citrulline + phosphate + H(+)
- ArgG, Argininosuccinate synthase (COG0137; EC 6.3.4.5): G5S37_RS26770 (WP_165208410.1, 420 aa)
  L-citrulline + L-aspartate + ATP = 2-(N(omega)-L-arginino)succinate + AMP + diphosphate + H(+)
- ArgH, Argininosuccinate lyase (COG0165; EC 4.3.2.1): G5S37_RS04730 (WP_165201360.1, 455 aa)
  2-(N(omega)-L-arginino)succinate = fumarate + L-arginine

Pathway or system: Arginine biosynthesis.
